Pyrimidine salvage in Aequoribacter fuscus IMCC3088

Genome GCF_009910365.1 (Gammaproteobacteria); 5 of 11 orthologous groups present.

- SsnA, Cytosine deaminase (COG0402; EC 3.5.4.1): EYZ66_RS10340 (WP_009574985.1, 448 aa)
- Udk, Uridine kinase (COG0572; EC 2.7.1.48): EYZ66_RS09110 (WP_009576231.1, 206 aa)
- NrdB, Ribonucleotide reductase beta subunit (COG0208; EC 1.17.4.1): EYZ66_RS02135 (WP_009574432.1, 432 aa)
- NrdA, Ribonucleotide reductase alpha subunit (COG0209; EC 1.17.4.1): EYZ66_RS02140 (WP_040815734.1, 955 aa)
- Tdk, Thymidine kinase (COG1435; EC 2.7.1.21): EYZ66_RS02450 (WP_160195583.1, 194 aa), EYZ66_RS08455 (WP_009577253.1, 193 aa)
Not found in this genome: Cdd (COG0295), Upp (COG0035), PyrR (COG2065), DeoA (COG0213), Udp (COG2820), URH1 (COG1957)
